Organism: Candidatus Rhodoluna planktonica. Proteins placed by automatic annotation (unreviewed entries).

Sub-pathway: L-homocysteine from S-adenosyl-L-homocysteine
Step 1 of 1: adenosylhomocysteinase (EC 3.13.2.1). Genes: ahcY (A4Z71_05315, A0A1D9DZX2)
  S-adenosyl-L-homocysteine + H2O = L-homocysteine + adenosine [RHEA:21708]

Pathway: L-homocysteine biosynthesis (amino-acid biosynthesis) in Candidatus Rhodoluna planktonica.
